beta-Lactam resistance - Bacillus thuringiensis serovar konkukian 97-27
KEGG pathway btk01501
Organism: Bacillus thuringiensis serovar konkukian 97-27 (Prokaryotes > Bacteria > Bacilli > Bacillus)
Genes are placed on KEGG's reference pathway by orthology. The organism may not use every step.
Class: Human Diseases > Drug resistance: antimicrobial

The beta-lactam antibiotics are the most widely used group of antibiotics, which exert their effect by interfering with the structural crosslinking of peptidoglycans in bacterial cell walls. Over the past decades, a rapid increase in the number of beta-lactam-resistant clinical isolates is observed. Bacterial resistance to beta-lactam antibiotics can be achieved by any of the following strategies: producing inactivating enzymes called beta-lactamases, altering the beta-lactam targets of penicillin-binding proteins (PBPs), reducing transport of beta-lactams into the periplasmic space via changes in porins, and using the mechanisms for exclusion of beta-lactams by way of efflux pumps. Resistance may result from intrinsic properties of organisms, through gene mutations, and through plasmid- and transposon-specified genes.

Interactions and regulation (reference wiring, genes placed by orthology)
- Key: -> activation, -| inhibition, => induced expression, =| repressed expression, --- binding, -+- dissociation, ..> indirect effect, -/- lost interaction, ... state change.
- bla -| beta-Lactam antibiotics
- beta-Lactam antibiotics -| pbp1A/BT9727_1430 [mrcA]; pbpF/pbp2A; BT9727_1789 [abcA]
- beta-Lactam antibiotics -> oppA group (oppA, oppB, oppC, oppD, oppF) (indirect effect)

Genes
- oppA (BT9727_0177): oligopeptide ABC transporter, oligopeptide-binding protein [K15580]
- oppA (BT9727_0182): bacterial extracellular solute-binding protein, family 5 (SBP_bac_5) [K15580]
- oppA (BT9727_1083): oligopeptide ABC transporter, oligopeptide-binding protein [K15580]
- oppA (BT9727_1709): oligopeptide ABC transporter, substrate-binding protein [K15580]
- oppA (BT9727_1856): oligopeptide ABC transporter, substrate-binding protein [K15580]
- oppA (BT9727_2608): oligopeptide ABC transporter, substrate-binding protein [K15580]
- oppA (BT9727_3340): oligopeptide ABC transporter, oligopeptide-binding protein [K15580]
- oppA (BT9727_3344): ABC transporter, substrate-binding protein [K15580]
- oppA (BT9727_3345): possible ABC transporter, substrate-binding protein [K15580]
- oppA (pBT9727_0055): oligopeptide ABC transporter, oligopeptide-binding protein [K15580]
- oppB (BT9727_1084): oligopeptide ABC transporter, permease [K15581]
- oppC (BT9727_1085): oligopeptide ABC transporter, permease [K15582]
- oppD (BT9727_1086): oligopeptide ABC transporter, ATP-binding protein [K15583]
- oppF (BT9727_1087): oligopeptide ABC transporter, ATP-binding protein [K10823]
- bla (BT9727_2291): beta-lactamase [K17836; EC 3.5.2.6]
- BT9727_1789: multidrug resistance ABC transporter, ATP-binding and permease [K18104; EC 7.6.2.2]
- BT9727_1430: penicillin-binding protein [K05366; EC 2.4.99.28, 3.4.16.4]
- pbp1A (BT9727_2122): penicillin-binding protein 1A [K05366; EC 2.4.99.28, 3.4.16.4]
- pbpF (BT9727_0983): penicillin-binding protein 1 [K12555; EC 2.4.99.28, 3.4.16.4]
- pbp2A (BT9727_1337): penicillin-binding protein 2A [K12555; EC 2.4.99.28, 3.4.16.4]
- bla (BT9727_3218): beta-lactamase II [K17837; EC 3.5.2.6]
